A KEGG organism pathway
Organism: Symbiopectobacterium purcellii (Prokaryotes > Bacteria > Enterobacteria > Symbiopectobacterium)
Projected from a reference pathway through KEGG orthologs, so not all of it need apply to this organism.

[Genes]
- K6K13_11485: DNA polymerase III subunit theta [K02345; EC 2.7.7.7]
- dnaQ (K6K13_15910): DNA polymerase III subunit epsilon [K02342; EC 2.7.7.7]
- dnaE (K6K13_19015): DNA polymerase III subunit alpha [K02337; EC 2.7.7.7]
- dnaX (K6K13_05710): DNA polymerase III subunit gamma/tau [K02343; EC 2.7.7.7]
- holB (K6K13_12755): DNA polymerase III subunit delta' [K02341; EC 2.7.7.7]
- holA (K6K13_06165): DNA polymerase III subunit delta [K02340; EC 2.7.7.7]
- K6K13_03475: DNA polymerase III subunit psi [K02344; EC 2.7.7.7]
- K6K13_01715: DNA polymerase III subunit chi [K02339; EC 2.7.7.7]
- dnaN (K6K13_00010): DNA polymerase III subunit beta [K02338; EC 2.7.7.7]
- K6K13_12085: replicative DNA helicase [K02314; EC 5.6.2.3]
- dnaB (K6K13_17565): replicative DNA helicase [K02314; EC 5.6.2.3]
- K6K13_02515: replicative DNA helicase [K02314; EC 5.6.2.3]
- K6K13_02965: AAA family ATPase [K02314; EC 5.6.2.3]
- K6K13_08315: replicative DNA helicase [K02314; EC 5.6.2.3]
- dnaG (K6K13_03180): DNA primase [K02316; EC 2.7.7.101]
- K6K13_17610: single-stranded DNA-binding protein [K03111]
- K6K13_20060: single-stranded DNA-binding protein [K03111]
- K6K13_02455: single-stranded DNA-binding protein [K03111]
- rnhA (K6K13_15915): ribonuclease HI [K03469; EC 3.1.26.4]
- rnhB (K6K13_19020): ribonuclease HII [K03470; EC 3.1.26.4]
- polA (K6K13_21070): DNA polymerase I [K02335; EC 2.7.7.7]
- ligA (K6K13_17095): NAD-dependent DNA ligase LigA [K01972; EC 6.5.1.2]

This pathway is DNA replication - Symbiopectobacterium purcellii.
KEGG pathway sym03030
Class: Genetic Information Processing > Replication and repair
